A KEGG organism pathway
Organism: Bordetella bronchiseptica S798 (Prokaryotes > Bacteria > Betaproteobacteria > Bordetella)
Derived from the reference map by orthology, which does not show that the pathway is active here.

Reactions
3-Oxo-OPC8-CoA => OPC6-CoA. OPC6-CoA + Acetyl-CoA <=> CoA + 3-Oxo-OPC8-CoA (R07891, EC 2.3.1.16). Catalysed by acetyl-CoA acyltransferase: BBS798_1054, BBS798_1692, BBS798_4543.
3-Oxo-OPC6-CoA => OPC4-CoA. OPC4-CoA + Acetyl-CoA <=> CoA + 3-Oxo-OPC6-CoA (R07895, EC 2.3.1.16). Catalysed by acetyl-CoA acyltransferase: BBS798_1054, BBS798_1692, BBS798_4543.
3-Oxo-OPC4-CoA => (+)-7-Isojasmonic acid CoA. (+)-7-Isojasmonic acid CoA + Acetyl-CoA <=> CoA + 3-Oxo-OPC4-CoA (R07899, EC 2.3.1.16). Catalysed by acetyl-CoA acyltransferase: BBS798_1054, BBS798_1692, BBS798_4543.

Name of this pathway: alpha-Linolenic acid metabolism - Bordetella bronchiseptica S798
KEGG pathway bbx00592
Class: Metabolism > Lipid metabolism
